A KEGG organism pathway
Organism: Pseudodesulfovibrio thermohalotolerans (Prokaryotes > Bacteria > Thermodesulfobacteriota > Pseudodesulfovibrio)
Projected from a reference pathway through KEGG orthologs, so not all of it need apply to this organism.
Only part of this genome's gene assignments is listed here.

[Reaction sequence 1 (genes listed for only part of it)]
(1) L-Valine <=> 3-Methyl-2-oxobutanoic acid. L-Valine + 2-Oxoglutarate <=> 3-Methyl-2-oxobutanoic acid + L-Glutamate (R01214, EC 2.6.1.42). Catalysed by branched-chain amino acid aminotransferase: LF599_10010, LF599_10735.
(2) 3-Methyl-2-oxobutanoic acid => 2-Dehydropantoate. 5,10-Methylenetetrahydrofolate + 3-Methyl-2-oxobutanoic acid + H2O <=> Tetrahydrofolate + 2-Dehydropantoate (R01226, EC 2.1.2.11). Catalysed by 3-methyl-2-oxobutanoate hydroxymethyltransferase: panB (LF599_16495).
(3) 2-Dehydropantoate <=> (R)-Pantoate. Reaction R02472.
(4) New starting compound: L-Aspartate => beta-Alanine. L-Aspartate <=> beta-Alanine + CO2 (R00489, EC 4.1.1.11). Catalysed by aspartate 1-decarboxylase: LF599_04845.
(5) (R)-Pantoate + beta-Alanine => Pantothenate. ATP + (R)-Pantoate + beta-Alanine <=> AMP + Diphosphate + Pantothenate (R02473, EC 6.3.2.1). Catalysed by pantoate--beta-alanine ligase: panC (LF599_04850).

[Further reactions]
D-4'-Phosphopantothenate => (R)-4'-Phosphopantothenoyl-L-cysteine. CTP + D-4'-Phosphopantothenate + L-Cysteine <=> CMP + Diphosphate + (R)-4'-Phosphopantothenoyl-L-cysteine (R04231, EC 6.3.2.5). Catalysed by phosphopantothenoylcysteine decarboxylase / phosphopantothenate---cysteine ligase: coaBC (LF599_00040).
(R)-4'-Phosphopantothenoyl-L-cysteine => Pantetheine 4'-phosphate. (R)-4'-Phosphopantothenoyl-L-cysteine <=> Pantetheine 4'-phosphate + CO2 (R03269, EC 4.1.1.36). Catalysed by phosphopantothenoylcysteine decarboxylase / phosphopantothenate---cysteine ligase: coaBC.
Pantetheine 4'-phosphate <=> Dephospho-CoA. ATP + Pantetheine 4'-phosphate <=> Diphosphate + Dephospho-CoA (R03035, EC 2.7.7.3). Catalysed by pantetheine-phosphate adenylyltransferase: coaD (LF599_08125).
Pantothenate => D-4'-Phosphopantothenate. ATP + Pantothenate <=> ADP + D-4'-Phosphopantothenate (R03018, EC 2.7.1.33). Catalysed by type III pantothenate kinase: LF599_00910.
Pantetheine 4'-phosphate <=> Dephospho-CoA. Dephospho-CoA + H2O <=> Pantetheine 4'-phosphate + AMP (R03036, EC 3.6.1.9). Catalysed by nucleoside triphosphate diphosphatase: mazG (LF599_06875).
CoA + Apo-[acyl-carrier protein] => Acyl-carrier protein + Adenosine 3',5'-bisphosphate. CoA + Apo-[acyl-carrier protein] <=> Adenosine 3',5'-bisphosphate + Acyl-carrier protein (R01625, EC 2.7.8.7). Catalysed by holo-[acyl-carrier protein] synthase: LF599_08410.
Pyruvate => (S)-2-Acetolactate. (S)-2-Acetolactate + CO2 <=> 2 Pyruvate (R00226, EC 2.2.1.6). Catalysed by acetolactate synthase I/II/III large subunit: LF599_05045, ilvB (LF599_08195), ilvB (LF599_08630); acetolactate synthase I/III small subunit: ilvN (LF599_08200), ilvN (LF599_08635), ilvN (LF599_17190).
(S)-2-Acetolactate => (R)-2,3-Dihydroxy-3-methylbutanoate. (R)-2,3-Dihydroxy-3-methylbutanoate + NADP+ <=> (S)-2-Acetolactate + NADPH + H+ (R04439, EC 1.1.1.86). Catalysed by ketol-acid reductoisomerase: ilvC (LF599_04180), ilvC (LF599_08205).
(R)-2,3-Dihydroxy-3-methylbutanoate => 3-Methyl-2-oxobutanoic acid. (R)-2,3-Dihydroxy-3-methylbutanoate <=> 3-Methyl-2-oxobutanoic acid + H2O (R04441, EC 4.2.1.9). Catalysed by dihydroxy-acid dehydratase: ilvD (LF599_15595).
3-Ureidopropionate => beta-Alanine. 3-Ureidopropionate + H2O <=> beta-Alanine + CO2 + Ammonia (R00905, EC 3.5.1.6). Catalysed by beta-ureidopropionase / N-carbamoyl-L-amino-acid hydrolase: LF599_04185.
Pantetheine => Pantetheine 4'-phosphate. ATP + Pantetheine <=> ADP + Pantetheine 4'-phosphate (R02971, EC 2.7.1.33). Catalysed by type III pantothenate kinase: LF599_00910.
N-((R)-Pantothenoyl)-L-cysteine => (R)-4'-Phosphopantothenoyl-L-cysteine. ATP + N-((R)-Pantothenoyl)-L-cysteine <=> ADP + (R)-4'-Phosphopantothenoyl-L-cysteine (R04391, EC 2.7.1.33). Catalysed by type III pantothenate kinase: LF599_00910.

Name of this pathway: Pantothenate and CoA biosynthesis - Pseudodesulfovibrio thermohalotolerans
KEGG pathway pthe00770
Class: Metabolism > Metabolism of cofactors and vitamins

[Modules complete in this genome]
Valine/isoleucine biosynthesis, pyruvate => valine / 2-oxobutanoate => isoleucine (M00019)
